Organism: Glycine max
Source: MapMan bin assignment (PLAZA 5.0)

Genes assigned to this bin (2):
- LOC100790906 (delta(7)-sterol-C5(6)-desaturase)
- LOC100782638 (delta(7)-sterol-C5(6)-desaturase)

MapMan bin: Lipid metabolism > phytosterol biosynthesis > plant sterol pathway > delta7-sterol C-5 desaturase
Identifier: 5.5.1.5
Parent bin: Lipid metabolism > phytosterol biosynthesis > plant sterol pathway
